Acetyl-CoA biosynthesis in Heyndrickxia sporothermodurans

Class: Metabolic intermediate biosynthesis. Proteins placed by automatic annotation (unreviewed entries).

Sub-pathway: acetyl-CoA from acetate
Step 1 of 2: acetate kinase (EC 2.7.2.1). Genes: ackA (B4102_1561, A0A150LFQ6)
  acetate + ATP = acetyl phosphate + ADP [RHEA:11352]
